photosynthetic 3-hydroxybutanoate biosynthesis (engineered) in Chlorella ohadii
Subsystem of Chlorella Ohadii GEM (fayazsoleymani/c_ohadii_GEM), a genome-scale metabolic model of Chlorella ohadii. It holds 3 reactions and 10 genes.
The model file names no subsystems; reactions are grouped by the subsystem or pathway that their identifiers have in BiGG, VMH, KEGG or MetaCyc, so a group may be only a fragment of its pathway.

1. pyruvate dehydrogenase (arm_PYRUVDEH-RXN), EC 1.2.1.104
   CoA [cytoplasm] + NAD+ [cytoplasm] + pyruvate [cytoplasm] -> pmet_PYRUVDEH-RXN [0]
   Genes: KAI7839906.1 and KAI7839908.1 and KAI7841585.1 and KAI7843060.1 and KAI7844732.1 and KAI7846180.1

2. phosphoglycerate enolase;phosphopyruvate hydratase (2PGADEHYDRAT-RXN_r), EC 4.2.1.11
   phosphoenolpyruvate + H2O -> 2-phospho-D-glycerate  (cytoplasm)
   Genes: KAI7836164.1

3. 2,3-bisphosphoglycerate-independent phosphoglycerate mutase;2,3-bisphosphoglycerate-dependent phosphoglycerate mutase;cofactor-independent phosphoglycerate mutase (arm_3PGAREARR-RXN), EC 5.4.2.12
   2-phospho-D-glycerate [cytoplasm] -> pmet_3PGAREARR-RXN [0]
   Genes: KAI7842857.1 or KAI7837955.1 or KAI7845742.1